Pantothenate and CoA biosynthesis - Methylorubrum sp. GM97
KEGG pathway metq00770
Organism: Methylorubrum sp. GM97 (Prokaryotes > Bacteria > Alphaproteobacteria > Methylorubrum)
Projected from a reference pathway through KEGG orthologs, so not all of it need apply to this organism.
Only part of this genome's gene assignments is listed here.
Class: Metabolism > Metabolism of cofactors and vitamins

Coenzyme A biosynthesis, pantothenate => CoA (module M00120, complete in this genome)
Step 1: Pantothenate => D-4'-Phosphopantothenate. ATP + Pantothenate <=> ADP + D-4'-Phosphopantothenate (R03018, EC 2.7.1.33). Catalysed by type I pantothenate kinase: coaA (MSPGM_25000).
Step 2: D-4'-Phosphopantothenate => (R)-4'-Phosphopantothenoyl-L-cysteine. Reaction R04230 or R04231.
Step 3: (R)-4'-Phosphopantothenoyl-L-cysteine => Pantetheine 4'-phosphate. Reaction R03269.
Step 4: Pantetheine 4'-phosphate <=> Dephospho-CoA. ATP + Pantetheine 4'-phosphate <=> Diphosphate + Dephospho-CoA (R03035, EC 2.7.7.3). Catalysed by pantetheine-phosphate adenylyltransferase: coaD (MSPGM_46920).
Step 5: Dephospho-CoA => CoA. ATP + Dephospho-CoA <=> ADP + CoA (R00130, EC 2.7.1.24). Catalysed by dephospho-CoA kinase: coaE (MSPGM_14160).

Pantothenate biosynthesis, valine/L-aspartate => pantothenate (module M00119, partly present)
Step 1: L-Valine <=> 3-Methyl-2-oxobutanoic acid. L-Valine + 2-Oxoglutarate <=> 3-Methyl-2-oxobutanoic acid + L-Glutamate (R01214, EC 2.6.1.42). Catalysed by branched-chain amino acid aminotransferase: MSPGM_25360.
Step 2: 3-Methyl-2-oxobutanoic acid => 2-Dehydropantoate. 5,10-Methylenetetrahydrofolate + 3-Methyl-2-oxobutanoic acid + H2O <=> Tetrahydrofolate + 2-Dehydropantoate (R01226, EC 2.1.2.11). Catalysed by 3-methyl-2-oxobutanoate hydroxymethyltransferase: panB3 (MSPGM_18070).
Step 3: 2-Dehydropantoate <=> (R)-Pantoate. Reaction R02472.
Step 4: New starting compound: L-Aspartate => beta-Alanine. Reaction R00489.
Step 5: (R)-Pantoate + beta-Alanine => Pantothenate. ATP + (R)-Pantoate + beta-Alanine <=> AMP + Diphosphate + Pantothenate (R02473, EC 6.3.2.1). Catalysed by pantoate--beta-alanine ligase: panC (MSPGM_22200).

Further reactions
  CoA + Apo-[acyl-carrier protein] => Acyl-carrier protein + Adenosine 3',5'-bisphosphate. CoA + Apo-[acyl-carrier protein] <=> Adenosine 3',5'-bisphosphate + Acyl-carrier protein (R01625, EC 2.7.8.7). Catalysed by holo-[acyl-carrier protein] synthase: acpS (MSPGM_22520).
  Pyruvate => (S)-2-Acetolactate. (S)-2-Acetolactate + CO2 <=> 2 Pyruvate (R00226, EC 2.2.1.6). Catalysed by acetolactate synthase I/III small subunit: ilvH (MSPGM_49900).
  (S)-2-Acetolactate => (R)-2,3-Dihydroxy-3-methylbutanoate. (R)-2,3-Dihydroxy-3-methylbutanoate + NADP+ <=> (S)-2-Acetolactate + NADPH + H+ (R04439, EC 1.1.1.86). Catalysed by ketol-acid reductoisomerase: ilvC (MSPGM_02470).
  (R)-2,3-Dihydroxy-3-methylbutanoate => 3-Methyl-2-oxobutanoic acid. (R)-2,3-Dihydroxy-3-methylbutanoate <=> 3-Methyl-2-oxobutanoic acid + H2O (R04441, EC 4.2.1.9). Catalysed by dihydroxy-acid dehydratase: ilvD2 (MSPGM_19330), ilvD (MSPGM_26260).
  Pantetheine => Pantetheine 4'-phosphate. ATP + Pantetheine <=> ADP + Pantetheine 4'-phosphate (R02971, EC 2.7.1.33). Catalysed by type I pantothenate kinase: coaA.
  N-((R)-Pantothenoyl)-L-cysteine => (R)-4'-Phosphopantothenoyl-L-cysteine. ATP + N-((R)-Pantothenoyl)-L-cysteine <=> ADP + (R)-4'-Phosphopantothenoyl-L-cysteine (R04391, EC 2.7.1.33). Catalysed by type I pantothenate kinase: coaA.

Modules complete in this genome
  Valine/isoleucine biosynthesis, pyruvate => valine / 2-oxobutanoate => isoleucine (M00019)
  Coenzyme A biosynthesis, pantothenate => CoA (M00120)
